ecModel (Yeast-Species-GEMs, ec_Schizosaccharomyces_pombe_GEM): MAPK signaling pathway - yeast
Organism: Schizosaccharomyces pombe
52 reactions and 12 genes.

reaction | equation | compartment | EC | gene rule | PMID
1,3-beta-glucan synthase (arm) | UDP-D-glucose => pmet_r_0005 | cytoplasm | - | GSC2 or FKS3 or (FKS1 and ELO2) | -
1,3-beta-glucan synthase (No1) | pmet_r_0005 [cytoplasm] + 0.00038742 prot_Q9P377 [cytoplasm] => (1->3)-beta-D-glucan [cell envelope] + H+ [cytoplasm] + UDP [cytoplasm] | several | - | GSC2 | -
1,3-beta-glucan synthase (No2) | pmet_r_0005 [cytoplasm] + 0.00038742 prot_Q04952 [cytoplasm] => (1->3)-beta-D-glucan [cell envelope] + H+ [cytoplasm] + UDP [cytoplasm] | several | - | FKS3 | -
1,3-beta-glucan synthase (No3) | pmet_r_0005 [cytoplasm] + 0.00038742 prot_P38631 [cytoplasm] + 0.00038742 prot_Q9UTF7 [cytoplasm] => (1->3)-beta-D-glucan [cell envelope] + H+ [cytoplasm] + UDP [cytoplasm] | several | - | FKS1 and ELO2 | -
catalase (No1) | 2 hydrogen peroxide [peroxisome] + 3.268e-10 prot_P55306 [cytoplasm] => 2 H2O [peroxisome] + oxygen [peroxisome] | several | - | CTA1 | -
glycerol-3-phosphate dehydrogenase (NAD) (arm) | dihydroxyacetone phosphate + H+ + NADH => pmet_r_0491 | cytoplasm | - | GPD1 or GPD2 | -
glycerol-3-phosphate dehydrogenase (NAD) (No1) | pmet_r_0491 + 7.1225e-07 prot_Q00055 => glycerol 3-phosphate + NAD | cytoplasm | - | GPD1 | -
glycerol-3-phosphate dehydrogenase (NAD) (No2) | pmet_r_0491 + 7.1225e-07 prot_P21696 => glycerol 3-phosphate + NAD | cytoplasm | - | GPD2 | -
glycerol-3-phosphate dehydrogenase (NAD) (No1) | dihydroxyacetone phosphate [mitochondrion] + H+ [mitochondrion] + NADH [mitochondrion] + 7.1225e-07 prot_P21696 [cytoplasm] => glycerol 3-phosphate [mitochondrion] + NAD [mitochondrion] | several | - | GPD2 | -
L-lactaldehyde:NADP+ 1-oxidoreductase (arm) | H+ + methylglyoxal + NADPH => pmet_r_0688 | cytoplasm | - | GRE3 or GRE2 | -
L-lactaldehyde:NADP+ 1-oxidoreductase (No1) | 2.073e-05 prot_Q10166 + pmet_r_0688 => (S)-lactaldehyde + NADP(+) | cytoplasm | - | GRE3 | -
L-lactaldehyde:NADP+ 1-oxidoreductase (No2) | pmet_r_0688 + 7.5689e-05 prot_Q12068 => (S)-lactaldehyde + NADP(+) | cytoplasm | - | GRE2 | -
phosphatidylinositol 4-kinase (1-16:0, 2-16:1), cell envelope (arm) | ATP + 1-phosphatidyl-1D-myo-inositol (1-16:0, 2-16:1) => pmet_r_2820 | cell envelope | - | LSB6 or STT4 | -
phosphatidylinositol 4-kinase (1-16:0, 2-16:1), cell envelope (No1) | pmet_r_2820 [cell envelope] + 0.00010028 prot_Q9UT42 [cytoplasm] => H+ [cell envelope] + ADP [cell envelope] + 1-phosphatidyl-1D-myo-inositol 4-phosphate (1-16:0, 2-16:1) [cell envelope] | several | - | LSB6 | -
PI 4-P 5-kinase (1-16:0, 2-16:1), cell envelope (No1) | ATP [cell envelope] + 1-phosphatidyl-1D-myo-inositol 4-phosphate (1-16:0, 2-16:1) [cell envelope] + 0.00015525 prot_O13853 [cytoplasm] => H+ [cell envelope] + ADP [cell envelope] + 1-phosphatidyl-1D-myo-inositol 4,5-bisphosphate (1-16:0, 2-16:1) [cell envelope] | several | - | MSS4 | -
phosphatidylinositol 4-kinase (1-16:0, 2-16:1), cell envelope (No2) | pmet_r_2820 [cell envelope] + 0.00010028 prot_Q9USR3 [cytoplasm] => H+ [cell envelope] + ADP [cell envelope] + 1-phosphatidyl-1D-myo-inositol 4-phosphate (1-16:0, 2-16:1) [cell envelope] | several | - | STT4 | -
phosphatidylinositol 4-kinase (1-16:1, 2-16:1), cell envelope (arm) | ATP + 1-phosphatidyl-1D-myo-inositol (1-16:1, 2-16:1) => pmet_r_2821 | cell envelope | - | LSB6 or STT4 | -
phosphatidylinositol 4-kinase (1-16:1, 2-16:1), cell envelope (No1) | 0.00010028 prot_Q9UT42 [cytoplasm] + pmet_r_2821 [cell envelope] => H+ [cell envelope] + ADP [cell envelope] + 1-phosphatidyl-1D-myo-inositol 4-phosphate (1-16:1, 2-16:1) [cell envelope] | several | - | LSB6 | -
PI 4-P 5-kinase (1-16:1, 2-16:1), cell envelope (No1) | ATP [cell envelope] + 1-phosphatidyl-1D-myo-inositol 4-phosphate (1-16:1, 2-16:1) [cell envelope] + 0.00015525 prot_O13853 [cytoplasm] => H+ [cell envelope] + ADP [cell envelope] + 1-phosphatidyl-1D-myo-inositol 4,5-bisphosphate (1-16:1, 2-16:1) [cell envelope] | several | - | MSS4 | -
phosphatidylinositol 4-kinase (1-16:1, 2-16:1), cell envelope (No2) | 0.00010028 prot_Q9USR3 [cytoplasm] + pmet_r_2821 [cell envelope] => H+ [cell envelope] + ADP [cell envelope] + 1-phosphatidyl-1D-myo-inositol 4-phosphate (1-16:1, 2-16:1) [cell envelope] | several | - | STT4 | -
phosphatidylinositol 4-kinase (1-18:0, 2-16:1), cell envelope (arm) | ATP + 1-phosphatidyl-1D-myo-inositol (1-18:0, 2-16:1) => pmet_r_2822 | cell envelope | - | LSB6 or STT4 | -
phosphatidylinositol 4-kinase (1-18:0, 2-16:1), cell envelope (No1) | 0.00010028 prot_Q9UT42 [cytoplasm] + pmet_r_2822 [cell envelope] => H+ [cell envelope] + ADP [cell envelope] + 1-phosphatidyl-1D-myo-inositol 4-phosphate (1-18:0, 2-16:1) [cell envelope] | several | - | LSB6 | -
PI 4-P 5-kinase (1-18:0, 2-16:1), cell envelope (No1) | ATP [cell envelope] + 1-phosphatidyl-1D-myo-inositol 4-phosphate (1-18:0, 2-16:1) [cell envelope] + 0.00015525 prot_O13853 [cytoplasm] => H+ [cell envelope] + ADP [cell envelope] + 1-phosphatidyl-1D-myo-inositol 4,5-bisphosphate (1-18:0, 2-16:1) [cell envelope] | several | - | MSS4 | -
phosphatidylinositol 4-kinase (1-18:0, 2-16:1), cell envelope (No2) | 0.00010028 prot_Q9USR3 [cytoplasm] + pmet_r_2822 [cell envelope] => H+ [cell envelope] + ADP [cell envelope] + 1-phosphatidyl-1D-myo-inositol 4-phosphate (1-18:0, 2-16:1) [cell envelope] | several | - | STT4 | -
phosphatidylinositol 4-kinase (1-18:1, 2-16:1), cell envelope (arm) | ATP + 1-phosphatidyl-1D-myo-inositol (1-18:1, 2-16:1) => pmet_r_2823 | cell envelope | - | LSB6 or STT4 | -
phosphatidylinositol 4-kinase (1-18:1, 2-16:1), cell envelope (No1) | 0.00010028 prot_Q9UT42 [cytoplasm] + pmet_r_2823 [cell envelope] => H+ [cell envelope] + ADP [cell envelope] + 1-phosphatidyl-1D-myo-inositol 4-phosphate (1-18:1, 2-16:1) [cell envelope] | several | - | LSB6 | -
PI 4-P 5-kinase (1-18:1, 2-16:1), cell envelope (No1) | ATP [cell envelope] + 1-phosphatidyl-1D-myo-inositol 4-phosphate (1-18:1, 2-16:1) [cell envelope] + 0.00015525 prot_O13853 [cytoplasm] => H+ [cell envelope] + ADP [cell envelope] + 1-phosphatidyl-1D-myo-inositol 4,5-bisphosphate (1-18:1, 2-16:1) [cell envelope] | several | - | MSS4 | -
phosphatidylinositol 4-kinase (1-18:1, 2-16:1), cell envelope (No2) | 0.00010028 prot_Q9USR3 [cytoplasm] + pmet_r_2823 [cell envelope] => H+ [cell envelope] + ADP [cell envelope] + 1-phosphatidyl-1D-myo-inositol 4-phosphate (1-18:1, 2-16:1) [cell envelope] | several | - | STT4 | -
phosphatidylinositol 4-kinase (1-16:0, 2-18:1), cell envelope (arm) | ATP + 1-phosphatidyl-1D-myo-inositol (1-16:0, 2-18:1) => pmet_r_2824 | cell envelope | - | LSB6 or STT4 | -
phosphatidylinositol 4-kinase (1-16:0, 2-18:1), cell envelope (No1) | 0.00010028 prot_Q9UT42 [cytoplasm] + pmet_r_2824 [cell envelope] => H+ [cell envelope] + ADP [cell envelope] + 1-phosphatidyl-1D-myo-inositol 4-phosphate (1-16:0, 2-18:1) [cell envelope] | several | - | LSB6 | -
PI 4-P 5-kinase (1-16:0, 2-18:1), cell envelope (No1) | ATP [cell envelope] + 1-phosphatidyl-1D-myo-inositol 4-phosphate (1-16:0, 2-18:1) [cell envelope] + 0.00015525 prot_O13853 [cytoplasm] => H+ [cell envelope] + ADP [cell envelope] + 1-phosphatidyl-1D-myo-inositol 4,5-bisphosphate (1-16:0, 2-18:1) [cell envelope] | several | - | MSS4 | -
phosphatidylinositol 4-kinase (1-16:0, 2-18:1), cell envelope (No2) | 0.00010028 prot_Q9USR3 [cytoplasm] + pmet_r_2824 [cell envelope] => H+ [cell envelope] + ADP [cell envelope] + 1-phosphatidyl-1D-myo-inositol 4-phosphate (1-16:0, 2-18:1) [cell envelope] | several | - | STT4 | -
phosphatidylinositol 4-kinase (1-16:1, 2-18:1), cell envelope (arm) | ATP + 1-phosphatidyl-1D-myo-inositol (1-16:1, 2-18:1) => pmet_r_2825 | cell envelope | - | LSB6 or STT4 | -
phosphatidylinositol 4-kinase (1-16:1, 2-18:1), cell envelope (No1) | 0.00010028 prot_Q9UT42 [cytoplasm] + pmet_r_2825 [cell envelope] => H+ [cell envelope] + ADP [cell envelope] + 1-phosphatidyl-1D-myo-inositol 4-phosphate (1-16:1, 2-18:1) [cell envelope] | several | - | LSB6 | -
PI 4-P 5-kinase (1-16:1, 2-18:1), cell envelope (No1) | ATP [cell envelope] + 1-phosphatidyl-1D-myo-inositol 4-phosphate (1-16:1, 2-18:1) [cell envelope] + 0.00015525 prot_O13853 [cytoplasm] => H+ [cell envelope] + ADP [cell envelope] + 1-phosphatidyl-1D-myo-inositol 4,5-bisphosphate (1-16:1, 2-18:1) [cell envelope] | several | - | MSS4 | -
phosphatidylinositol 4-kinase (1-16:1, 2-18:1), cell envelope (No2) | 0.00010028 prot_Q9USR3 [cytoplasm] + pmet_r_2825 [cell envelope] => H+ [cell envelope] + ADP [cell envelope] + 1-phosphatidyl-1D-myo-inositol 4-phosphate (1-16:1, 2-18:1) [cell envelope] | several | - | STT4 | -
phosphatidylinositol 4-kinase (1-18:0, 2-18:1), cell envelope (arm) | ATP + 1-phosphatidyl-1D-myo-inositol (1-18:0, 2-18:1) => pmet_r_2826 | cell envelope | - | LSB6 or STT4 | -
phosphatidylinositol 4-kinase (1-18:0, 2-18:1), cell envelope (No1) | 0.00010028 prot_Q9UT42 [cytoplasm] + pmet_r_2826 [cell envelope] => H+ [cell envelope] + ADP [cell envelope] + 1-phosphatidyl-1D-myo-inositol 4-phosphate (1-18:0, 2-18:1) [cell envelope] | several | - | LSB6 | -
PI 4-P 5-kinase (1-18:0, 2-18:1), cell envelope (No1) | ATP [cell envelope] + 1-phosphatidyl-1D-myo-inositol 4-phosphate (1-18:0, 2-18:1) [cell envelope] + 0.00015525 prot_O13853 [cytoplasm] => H+ [cell envelope] + ADP [cell envelope] + 1-phosphatidyl-1D-myo-inositol 4,5-bisphosphate (1-18:0, 2-18:1) [cell envelope] | several | - | MSS4 | -
phosphatidylinositol 4-kinase (1-18:0, 2-18:1), cell envelope (No2) | 0.00010028 prot_Q9USR3 [cytoplasm] + pmet_r_2826 [cell envelope] => H+ [cell envelope] + ADP [cell envelope] + 1-phosphatidyl-1D-myo-inositol 4-phosphate (1-18:0, 2-18:1) [cell envelope] | several | - | STT4 | -
phosphatidylinositol 4-kinase (1-18:1, 2-18:1), cell envelope (arm) | ATP + 1-phosphatidyl-1D-myo-inositol (1-18:1, 2-18:1) => pmet_r_2827 | cell envelope | - | LSB6 or STT4 | -
phosphatidylinositol 4-kinase (1-18:1, 2-18:1), cell envelope (No1) | 0.00010028 prot_Q9UT42 [cytoplasm] + pmet_r_2827 [cell envelope] => H+ [cell envelope] + ADP [cell envelope] + 1-phosphatidyl-1D-myo-inositol 4-phosphate (1-18:1, 2-18:1) [cell envelope] | several | - | LSB6 | -
PI 4-P 5-kinase (1-18:1, 2-18:1), cell envelope (No1) | ATP [cell envelope] + 1-phosphatidyl-1D-myo-inositol 4-phosphate (1-18:1, 2-18:1) [cell envelope] + 0.00015525 prot_O13853 [cytoplasm] => H+ [cell envelope] + ADP [cell envelope] + 1-phosphatidyl-1D-myo-inositol 4,5-bisphosphate (1-18:1, 2-18:1) [cell envelope] | several | - | MSS4 | -
phosphatidylinositol 4-kinase (1-18:1, 2-18:1), cell envelope (No2) | 0.00010028 prot_Q9USR3 [cytoplasm] + pmet_r_2827 [cell envelope] => H+ [cell envelope] + ADP [cell envelope] + 1-phosphatidyl-1D-myo-inositol 4-phosphate (1-18:1, 2-18:1) [cell envelope] | several | - | STT4 | -
PI 4-P 5-kinase (1-16:0, 2-16:1), nucleus (No1) | ATP [nucleus] + 1-phosphatidyl-1D-myo-inositol 4-phosphate (1-16:0, 2-16:1) [nucleus] + 0.00015525 prot_O13853 [cytoplasm] => ADP [nucleus] + H+ [nucleus] + 1-phosphatidyl-1D-myo-inositol 4,5-bisphosphate (1-16:0, 2-16:1) [nucleus] | several | - | MSS4 | -
PI 4-P 5-kinase (1-16:1, 2-16:1), nucleus (No1) | ATP [nucleus] + 1-phosphatidyl-1D-myo-inositol 4-phosphate (1-16:1, 2-16:1) [nucleus] + 0.00015525 prot_O13853 [cytoplasm] => ADP [nucleus] + H+ [nucleus] + 1-phosphatidyl-1D-myo-inositol 4,5-bisphosphate (1-16:1, 2-16:1) [nucleus] | several | - | MSS4 | -
PI 4-P 5-kinase (1-18:0, 2-16:1), nucleus (No1) | ATP [nucleus] + 1-phosphatidyl-1D-myo-inositol 4-phosphate (1-18:0, 2-16:1) [nucleus] + 0.00015525 prot_O13853 [cytoplasm] => ADP [nucleus] + H+ [nucleus] + 1-phosphatidyl-1D-myo-inositol 4,5-bisphosphate (1-18:0, 2-16:1) [nucleus] | several | - | MSS4 | -
PI 4-P 5-kinase (1-18:1, 2-16:1), nucleus (No1) | ATP [nucleus] + 1-phosphatidyl-1D-myo-inositol 4-phosphate (1-18:1, 2-16:1) [nucleus] + 0.00015525 prot_O13853 [cytoplasm] => ADP [nucleus] + H+ [nucleus] + 1-phosphatidyl-1D-myo-inositol 4,5-bisphosphate (1-18:1, 2-16:1) [nucleus] | several | - | MSS4 | -
PI 4-P 5-kinase (1-16:0, 2-18:1), nucleus (No1) | ATP [nucleus] + 1-phosphatidyl-1D-myo-inositol 4-phosphate (1-16:0, 2-18:1) [nucleus] + 0.00015525 prot_O13853 [cytoplasm] => ADP [nucleus] + H+ [nucleus] + 1-phosphatidyl-1D-myo-inositol 4,5-bisphosphate (1-16:0, 2-18:1) [nucleus] | several | - | MSS4 | -
PI 4-P 5-kinase (1-16:1, 2-18:1), nucleus (No1) | ATP [nucleus] + 1-phosphatidyl-1D-myo-inositol 4-phosphate (1-16:1, 2-18:1) [nucleus] + 0.00015525 prot_O13853 [cytoplasm] => ADP [nucleus] + H+ [nucleus] + 1-phosphatidyl-1D-myo-inositol 4,5-bisphosphate (1-16:1, 2-18:1) [nucleus] | several | - | MSS4 | -
PI 4-P 5-kinase (1-18:0, 2-18:1), nucleus (No1) | ATP [nucleus] + 1-phosphatidyl-1D-myo-inositol 4-phosphate (1-18:0, 2-18:1) [nucleus] + 0.00015525 prot_O13853 [cytoplasm] => ADP [nucleus] + H+ [nucleus] + 1-phosphatidyl-1D-myo-inositol 4,5-bisphosphate (1-18:0, 2-18:1) [nucleus] | several | - | MSS4 | -
PI 4-P 5-kinase (1-18:1, 2-18:1), nucleus (No1) | ATP [nucleus] + 1-phosphatidyl-1D-myo-inositol 4-phosphate (1-18:1, 2-18:1) [nucleus] + 0.00015525 prot_O13853 [cytoplasm] => ADP [nucleus] + H+ [nucleus] + 1-phosphatidyl-1D-myo-inositol 4,5-bisphosphate (1-18:1, 2-18:1) [nucleus] | several | - | MSS4 | -